# Base excision repair - Anaerohalosphaera lusitana
KEGG pathway alus03410
Organism: Anaerohalosphaera lusitana (Prokaryotes > Bacteria > Planctomycetota > Anaerohalosphaera)
Genes are placed on KEGG's reference pathway by orthology. The organism may not use every step.
Class: Genetic Information Processing > Replication and repair

Genes:
- pdg (STSP2_00356): UV-endonuclease [K10773; EC 3.2.2.-, 4.2.99.18]
- mutM (STSP2_03337): Formamidopyrimidine-DNA glycosylase [K10563; EC 3.2.2.23, 4.2.99.18]
- STSP2_01735: uracil-DNA glycosylase, family 4 [K21929; EC 3.2.2.27]
- STSP2_00189: exonuclease III [K01142; EC 3.1.11.2]
- xthA (STSP2_02898): Exodeoxyribonuclease III [K01142; EC 3.1.11.2]
- polA (STSP2_01137): DNA polymerase I [K02335; EC 2.7.7.7]
- recJ (STSP2_00750): Single-stranded-DNA-specific exonuclease RecJ [K07462; EC 3.1.-.-]
- ligA (STSP2_00368): DNA ligase [K01972; EC 6.5.1.2]
